Organism: Ezakiella coagulans. Proteins placed by automatic annotation (unreviewed entries).

Sub-pathway: D-fructose 6-phosphate from N-acetylneuraminate
Step 5 of 5: glucosamine-6-phosphate deaminase (EC 3.5.99.6). Genes: nagB (C7381_10729, A0A2U1E260)
  alpha-D-glucosamine 6-phosphate + H2O = beta-D-fructose 6-phosphate + NH4(+) [RHEA:12172]

Pathway: N-acetylneuraminate degradation (amino-sugar metabolism) in Ezakiella coagulans.
